Folate biosynthesis in Streptomyces parvulus
Subsystem of KBase model GCF_001660045.1, a genome-scale metabolic model of Streptomyces parvulus. It holds 13 reactions and 9 genes.
The model file names no subsystems; reactions are grouped by the subsystem or pathway that their identifiers have in BiGG, VMH, KEGG or MetaCyc, so a group may be only a fragment of its pathway.

- L-Glutamine + Chorismate <=> L-Glutamate + ADC in the cytosol. chorismate:L-glutamine aminotransferase (EC 2.6.1.85), encoded by Spa2297_RS16705 or Spa2297_RS23985 or Spa2297_RS05890. KEGG R01716.
- ATP + L-Glutamate + Dihydropteroate => ADP + Phosphate + H+ + Dihydrofolate in the cytosol. 7,8-dihydropteroate:L-glutamate ligase (ADP-forming) (EC 6.3.2.12, 6.3.2.17), encoded by folC [Spa2297_RS11050]. KEGG R02237.
- ATP + L-Glutamate + Tetrahydrofolate => ADP + Phosphate + H+ + THF-L-glutamate in the cytosol. Tetrahydrofolate:L-glutamate gamma-ligase (ADP-forming) (EC 6.3.2.17), encoded by folC [Spa2297_RS11050]. KEGG R00942.
- ADC => Pyruvate + H+ + ABEE in the cytosol. 4-amino-4-deoxychorismate pyruvate-lyase (EC 4.1.3.38), encoded by Spa2297_RS05885. KEGG R05553.
- ABEE + 2-Amino-4-hydroxy-6-hydroxymethyl-7-8-dihydropteridinediphosphate => PPi + H+ + Dihydropteroate in the cytosol. 2-amino-4-hydroxy-6-hydroxymethyl-7,8-dihydropteridine-diphosphate:4-aminobenzoate 2-amino-4-hydroxydihydropteridine-6-methenyltransferase (EC 2.5.1.15), encoded by folP [Spa2297_RS18210]. KEGG R03067.
- ABEE + 6-hydroxymethyl dihydropterin <=> H2O + Dihydropteroate in the cytosol. 2-amino-4-hydroxy-6-hydroxymethyl-7,8-dihydropteridine:4-aminobenzoate 2-amino-4-hydroxydihydropteridine-6-methenyltransferase (EC 2.5.1.15), encoded by folP [Spa2297_RS18210]. KEGG R03066.
- H2O + GTP => Formamidopyrimidine nucleoside triphosphate in the cytosol. GTP 8,9-hydrolase (EC 3.5.4.16), encoded by folE [Spa2297_RS18185]. KEGG R00428.
- H2O + Formamidopyrimidine nucleoside triphosphate <=> Formate + H+ + 2,5-Diaminopyrimidine nucleoside triphosphate in the cytosol. formamidopyrimidine nucleoside triphosphate amidohydrolase (EC 3.5.4.16), encoded by folE [Spa2297_RS18185]. KEGG R05046.
- 2,5-Diaminopyrimidine nucleoside triphosphate <=> 2,5-Diamino-6-(5'-triphosphoryl-3',4'-trihydroxy-2'-oxopentyl)- amino-4-oxopyrimidine in the cytosol. 2,5-Diaminopyrimidine nucleoside triphosphate mutase (EC 3.5.4.16), encoded by folE [Spa2297_RS18185]. KEGG R05048.
- 2,5-Diamino-6-(5'-triphosphoryl-3',4'-trihydroxy-2'-oxopentyl)- amino-4-oxopyrimidine => H2O + 7,8-Dihydroneopterin 3'-triphosphate in the cytosol. 2-Amino-4-hydroxy-6-(erythro-1,2,3-trihydroxypropyl) dihydropteridine triphosphate hydrolase (EC 3.5.4.16), encoded by folE [Spa2297_RS18185]. KEGG R04639.
- 3 H2O + 7,8-Dihydroneopterin 3'-triphosphate => 3 Phosphate + 3 H+ + Dihydroneopterin in the cytosol. 2-Amino-4-hydroxy-6-(erythro-1,2,3-trihydroxypropyl) dihydropteridine triphosphate phosphohydrolase (alkaline optimum) (EC 3.1.3.1), no gene assigned. KEGG R04620.
- Dihydroneopterin <=> Glycolaldehyde + 6-hydroxymethyl dihydropterin in the cytosol. 2-amino-4-hydroxy-6-(D-erythro-1,2,3-trihydroxypropyl)-7,8-dihydropteridine glycolaldehyde-lyase (EC 4.1.2.25), encoded by folB [Spa2297_RS18200]. KEGG R03504.
- ATP + 6-hydroxymethyl dihydropterin <=> AMP + H+ + 2-Amino-4-hydroxy-6-hydroxymethyl-7-8-dihydropteridinediphosphate in the cytosol. ATP:2-amino-4-hydroxy-6-hydroxymethyl-7,8-dihydropteridine 6'-pyrophosphotransferase (EC 2.7.6.3), encoded by folK [Spa2297_RS18195]. KEGG R03503.

Genes: folP, folB, folE, folK, Spa2297_RS05885, Spa2297_RS16705, Spa2297_RS23985, Spa2297_RS05890, folC